Lysine metabolism in Paeniclostridium sordellii SSCC33587
Subsystem of AGORA2 Paeniclostridium sordellii SSCC33587, a genome-scale metabolic model of Paeniclostridium sordellii SSCC33587, version 2.01. It holds 5 reactions and 6 genes.
Reactions are grouped by the subsystem they have in other AGORA2 strains.

- Water + N6-Acetyl-LL-2,6-diaminoheptanedioate <=> LL-2,6-Diaminoheptanedioate + Acetate in the cytoplasm. N-acetyl-L,L-diaminopimelate deacetylase (EC 3.5.1.47), encoded by Paeniclostridium_sordellii_SSCC33587__.RAST.CDS.1456 or Paeniclostridium_sordellii_SSCC33587__.RAST.CDS.465 or Paeniclostridium_sordellii_SSCC33587__.RAST.CDS.2746.
- LL-2,6-Diaminoheptanedioate <=> meso-2,6-Diaminoheptanedioate in the cytoplasm. diaminopimelate epimerase (EC 5.1.1.7), encoded by Paeniclostridium_sordellii_SSCC33587__.RAST.CDS.2107.
- L-2-Amino-6-oxopimelate => Water + proton + 2,3,4,5-Tetrahydrodipicolinate in the cytoplasm. L-2-Amino-6-oxopimelate conversion to 2,3,4,5-Tetrahydrodipicolinate (spontaneous), no gene assigned.
- L-lysine <=> (3S)-3,6-Diaminohexanoate in the cytoplasm. Lysine 2,3-aminomutase (EC 5.4.3.2), encoded by Paeniclostridium_sordellii_SSCC33587__.RAST.CDS.2526.
- proton + L-lysine => 1,5-Diaminopentane + Carbon dioxide in the cytoplasm. lysine decarboxylase (EC 4.1.1.18), encoded by Paeniclostridium_sordellii_SSCC33587__.RAST.CDS.436.

Genes: Paeniclostridium_sordellii_SSCC33587__.RAST.CDS.1456, Paeniclostridium_sordellii_SSCC33587__.RAST.CDS.465, Paeniclostridium_sordellii_SSCC33587__.RAST.CDS.2746, Paeniclostridium_sordellii_SSCC33587__.RAST.CDS.2107, Paeniclostridium_sordellii_SSCC33587__.RAST.CDS.2526, Paeniclostridium_sordellii_SSCC33587__.RAST.CDS.436